Organism: Pseudolactococcus reticulitermitis. Proteins placed by automatic annotation (unreviewed entries).

Member: glycine hydroxymethyltransferase (EC 2.1.2.1). Genes: glyA (RsY01_414, A0A224X9H2)
  (6R)-5,10-methylene-5,6,7,8-tetrahydrofolate + glycine + H2O = (6S)-5,6,7,8-tetrahydrofolate + L-serine [RHEA:15481]
Member: methylenetetrahydrofolate reductase (NADH) (EC 1.5.1.54); methylenetetrahydrofolate reductase [NAD(P)H] (EC 1.5.1.20). Genes: RsY01_410 (A0A224X5M6)
  (6S)-5-methyl-5,6,7,8-tetrahydrofolate + NAD(+) = (6R)-5,10-methylene-5,6,7,8-tetrahydrofolate + NADH + H(+) [RHEA:19821]
Member: formate--tetrahydrofolate ligase (EC 6.3.4.3). Genes: fhs (RsY01_330, A0A224XAQ8)
  (6S)-5,6,7,8-tetrahydrofolate + formate + ATP = (6R)-10-formyltetrahydrofolate + ADP + phosphate [RHEA:20221]
Member: methenyltetrahydrofolate cyclohydrolase (EC 3.5.4.9); methylenetetrahydrofolate dehydrogenase (NADP(+)) (EC 1.5.1.5). Genes: folD (RsY01_215, A0A224X133)
  (6R)-5,10-methenyltetrahydrofolate + H2O = (6R)-10-formyltetrahydrofolate + H(+) [RHEA:23700]
  (6R)-5,10-methylene-5,6,7,8-tetrahydrofolate + NADP(+) = (6R)-5,10-methenyltetrahydrofolate + NADPH [RHEA:22812]

Pathway: tetrahydrofolate interconversion (one-carbon metabolism) in Pseudolactococcus reticulitermitis.
